OAS3: predicted functional interactions
Reactome functional interaction network. Organism: Homo sapiens.

- OAS3 has a predicted functional interaction (classifier score) with IFIH1 (0.92), IFIT3 (0.90), OAS2 (0.88), OASL (0.89), PARP9 (0.88), RIGI (0.88).